Pathway: Wnt signaling pathway - Hermetia illucens (black soldier fly)
KEGG pathway his04310
Organism: Hermetia illucens (black soldier fly) (Eukaryotes > Animals > Insects > Diptera)
Derived from the reference map by orthology, which does not show that the pathway is active here.
Class: Environmental Information Processing > Signal transduction

Interactions and regulation (reference wiring, genes placed by orthology):
  Key: -> activation, -| inhibition, => induced expression, =| repressed expression, --- binding, -+- dissociation, ..> indirect effect, -/- lost interaction, ... state change.
  Notum -| Wnt5 group (Wnt5, Wnt6, Wnt10, wg, 119646177 [WNT4])
  Wnt5 group -> fz4 group (fz4, fz2, fz, 119657661 [FZDN]); arr
  arr --- fz4 group
  fz4 group ..> dsh
  dsh -| 119656221 [GSK3B]
  dsh --- CkIIalpha/119653752 [CSNK2B]
  119656221 [GSK3B] -| arm (phosphorylation)
  Pka-C1/119657506 [PKA] --- Psn
  Pka-C1/119657506 [PKA] -| 119656221 [GSK3B]
  Pka-C1/119657506 [PKA] phosphorylates arm
  Psn -> arm
  119658011 [CSNK1A] --- Axn; arm
  Axn --- dco; dsh; 119656221 [GSK3B]; 119652293 [APC]; arm
  119652293 [APC] --- arm; dsh
  119657969 [LZTS2] -| arm
  Tak1 phosphorylates nmo
  119658333 [SIRT1] -| arm
  pont --- arm
  shf -| Wnt5 group
  119652293 [APC] --- 119657956 [SKP1]
  119657956 [SKP1] --- ebi
  ebi --- 119652293 [APC]
  ebi ubiquitinates arm
  sina --- 119654297 [CACYBP]; arm
  119654297 [CACYBP] --- 119657956 [SKP1]
  slmb ubiquitinates arm
  slmb --- 119657956 [SKP1]
  119657956 [SKP1] --- Cul1
  Cul1 --- Roc1a
  Rho1 ..> bsk
  Rho1 -+- DAAM
  DAAM --- dsh
  dsh ..> Mtl/RhoL/Rac1
  dsh --- Vang; esn/119646298 [PRICKLE]
  esn/119646298 [PRICKLE] --- Vang
  Mtl/RhoL/Rac1 -> bsk
  fz4 group --- Ror; dnt
  Wnt5 -> fz4 group
  fz4 group ..> Plc21C/norpA
  Plc21C/norpA is linked to CaMKII, 119647562 [PPP3C]/119661005 [PPP3C]/119647563 [PPP3R] and Pkc53E via Calcium cation

Genes:
  wg (119651806): protein wingless [K03209]
  119646177: protein Wnt-1-like [K00408]
  Wnt5 (119646631): protein Wnt-5 [K00444]
  Wnt6 (119647109): protein Wnt-6 [K00445]
  Wnt10 (119661325): protein Wnt-10a [K01357]
  Notum (119650315): palmitoleoyl-protein carboxylesterase NOTUM [K19882; EC 3.1.1.98]
  shf (119656660): protein shifted isoform X1 [K01691]
  dally (119647444): division abnormally delayed protein [K02306]
  rk (119651235): leucine-rich repeat-containing G-protein coupled receptor 5 isoform X1 [K08399]
  fz (119647913): frizzled [K02432]
  fz4 (119655734): frizzled-4 [K02354]
  fz2 (119649891): frizzled-2 [K02375]
  119657661: frizzled-3 [K04690]
  arr (119654206): LOW QUALITY PROTEIN: low-density lipoprotein receptor-related protein 6 [K03068]
  dco (119652834): discs overgrown protein kinase [K08960; EC 2.7.11.1]
  dsh (119660797): segment polarity protein dishevelled isoform X1 [K02353]
  CkIIalpha (119647320): casein kinase II subunit alpha [K03097; EC 2.7.11.1]
  119653752: casein kinase II subunit beta [K03115]
  119656221: protein kinase shaggy-like isoform X1 [K03083; EC 2.7.11.26]
  arm (119657965): armadillo segment polarity protein isoform X1 [K02105]
  Axn (119658949): axin isoform X1 [K02157]
  119652293: uncharacterized protein LOC119652293 [K02085]
  119658011: casein kinase I-like [K08957; EC 2.7.11.1]
  119657969: centriolin isoform X1 [K26471]
  Cby (119652711): protein chibby homolog 1 [K23402]
  119652893: colorectal mutant cancer protein isoform X1 [K26734]
  119658333: NAD-dependent histone deacetylase sirtuin-1-like isoform X1 [K11411; EC 2.3.1.286]
  CtBP (119653075): C-terminal-binding protein isoform X1 [K04496; EC 1.1.1.428]
  119653689: protein groucho-like [K04497]
  gro (119659152): protein groucho isoform X1 [K04497]
  p120ctn (119653750): catenin delta-2 [K23491]
  nej (119657262): CREB-binding protein isoform X1 [K04498; EC 2.3.1.48]
  pont (119660122): ruvB-like helicase 1 [K04499; EC 5.6.2.4]
  119656494: mothers against decapentaplegic homolog 4-like [K04501]
  Med (119656495): mothers against decapentaplegic homolog 4 isoform X1 [K04501]
  Smox (119654561): mothers against decapentaplegic homolog 3 [K23605]
  Tak1 (119657657): mitogen-activated protein kinase kinase kinase 7 [K04427; EC 2.7.11.25]
  nmo (119647496): serine/threonine-protein kinase NLK isoform X1 [K04468; EC 2.7.11.24]
  Jra (119646883): transcription factor AP-1 isoform X1 [K04448]
  119657878: G1/S-specific cyclin-D2 [K10151]
  Psn (119651304): presenilin homolog isoform X1 [K04505; EC 3.4.23.-]
  Pka-C1 (119648519): cAMP-dependent protein kinase catalytic subunit 1 [K04345; EC 2.7.11.11]
  119657506: cAMP-dependent protein kinase catalytic subunit 1-like isoform X1 [K04345; EC 2.7.11.11]
  sina (119648801): E3 ubiquitin-protein ligase sina [K04506; EC 2.3.2.27]
  119654297: calcyclin-binding protein [K04507]
  119657956: S-phase kinase-associated protein 1-like [K03094]
  ebi (119661320): F-box-like/WD repeat-containing protein TBL1XR1 [K04508]
  slmb (119658628): F-box/WD repeat-containing protein 11 isoform X1 [K03362]
  Cul1 (119659418): cullin-1 [K03347]
  Roc1a (119656903): RING-box protein 1A [K03868; EC 2.3.2.32]
  Ror (119650679): tyrosine-protein kinase transmembrane receptor Ror [K05122; EC 2.7.10.1]
  dnt (119651180): tyrosine-protein kinase Dnt [K05128; EC 2.7.10.1]
  Vang (119655855): vang-like protein 1 [K04510]
  119646298: protein prickle-like isoform X1 [K04511]
  esn (119661560): protein espinas isoform X1 [K04511]
  DAAM (119654370): disheveled-associated activator of morphogenesis 1 isoform X1 [K04512]
  Rho1 (119646516): ras-like GTP-binding protein Rho1 isoform X1 [K04513]
  Mtl (119657161): ras-related C3 botulinum toxin substrate 1 [K04392]
  RhoL (119658783): ras-like GTP-binding protein RhoL isoform X1 [K04392]
  Rac1 (119660837): ras-related protein Rac1 [K04392]
  bsk (119647241): stress-activated protein kinase JNK isoform X1 [K04440; EC 2.7.11.24]
  Plc21C (119649803): 1-phosphatidylinositol 4,5-bisphosphate phosphodiesterase classes I and II [K05858; EC 3.1.4.11]
  norpA (119655752): 1-phosphatidylinositol 4,5-bisphosphate phosphodiesterase isoform X1 [K05858; EC 3.1.4.11]
  CaMKII (119660841): calcium/calmodulin-dependent protein kinase type II alpha chain isoform X1 [K04515; EC 2.7.11.17]
  119647562: serine/threonine-protein phosphatase 2B catalytic subunit 2-like [K04348; EC 3.1.3.16]
  119661005: serine/threonine-protein phosphatase 2B catalytic subunit 3-like isoform X1 [K04348; EC 3.1.3.16]
  119647563: calcineurin subunit B type 2 isoform X1 [K06268]
  Pkc53E (119653887): protein kinase C, brain isozyme isoform X1 [K02677; EC 2.7.11.13]
